Protein biosynthesis > ribosome biogenesis > large ribosomal subunit (LSU) > LSU processome > 60S ribosomal subunit cytoplasmic maturation > maturation factor (Sdo1)
Zea mays, MapMan bin assignment (MapMan store resource 537)

Identifier: 17.1.2.2.3.5
Parent bin: Protein biosynthesis > ribosome biogenesis > large ribosomal subunit (LSU) > LSU processome > 60S ribosomal subunit cytoplasmic maturation

Genes assigned to this bin (1):
- LOC100282435 (uncharacterized 100282435)
